L-serine biosynthesis in Flavobacterium fontis

Class: Amino-acid biosynthesis. Proteins placed by automatic annotation (unreviewed entries).

Sub-pathway: L-serine from 3-phospho-D-glycerate
Step 2 of 3: phosphoserine transaminase (EC 2.6.1.52). Genes: serC (SAMN05444377_11040, A0A1M5C0L6)
  O-phospho-L-serine + 2-oxoglutarate = 3-phosphooxypyruvate + L-glutamate [RHEA:14329]
  4-(phosphooxy)-L-threonine + 2-oxoglutarate = (R)-3-hydroxy-2-oxo-4-phosphooxybutanoate + L-glutamate [RHEA:16573]
